Pathway: Sulfur metabolism - Streptomyces actuosus
KEGG pathway sact00920
Organism: Streptomyces actuosus (Prokaryotes > Bacteria > Actinomycetota > Streptomyces)
Genes are placed on KEGG's reference pathway by orthology. The organism may not use every step.
Only part of this genome's gene assignments is listed here.
Class: Metabolism > Energy metabolism

## Assimilatory sulfate reduction, sulfate => H2S (module M00176, complete in this genome)
(1) Sulfate <=> Adenylyl sulfate. ATP + Sulfate <=> Diphosphate + Adenylyl sulfate (R00529, EC 2.7.7.4). Catalysed by sulfate adenylyltransferase subunit 1: DMT42_30065; sulfate adenylyltransferase subunit 2: DMT42_30070.
(2) Adenylyl sulfate => 3'-Phosphoadenylyl sulfate. ATP + Adenylyl sulfate <=> ADP + 3'-Phosphoadenylyl sulfate (R00509, EC 2.7.1.25). Catalysed by adenylylsulfate kinase: cysC (DMT42_30075).
(3) 3'-Phosphoadenylyl sulfate => Sulfite. Thioredoxin + 3'-Phosphoadenylyl sulfate <=> Thioredoxin disulfide + Sulfite + Adenosine 3',5'-bisphosphate (R02021, EC 1.8.4.8). Catalysed by phosphoadenosine phosphosulfate reductase: DMT42_30080.
(4) Sulfite <=> Hydrogen sulfide. Hydrogen sulfide + 6 Oxidized ferredoxin + 3 H2O <=> Sulfite + 6 Reduced ferredoxin + 6 H+ (R00859, EC 1.8.7.1). Catalysed by sulfite reductase (ferredoxin): DMT42_30090.

## Further reactions
- O-Acetyl-L-serine + Hydrogen sulfide => L-Cysteine. O-Acetyl-L-serine + Hydrogen sulfide <=> L-Cysteine + Acetate (R00897, EC 2.5.1.47). Catalysed by cysteine synthase: DMT42_04015.
- Thiosulfate => Tetrathionate. 2 Thiosulfate + Decylubiquinone <=> Tetrathionate + Decylubiquinol (R07177, EC 1.8.5.2). Catalysed by thiosulfate dehydrogenase (quinone) large subunit: DMT42_23760.
- O-Succinyl-L-homoserine + Hydrogen sulfide => Succinate + L-Homocysteine. O-Succinyl-L-homoserine + Hydrogen sulfide <=> L-Homocysteine + Succinate (R01288, EC 2.5.1.48). Catalysed by cystathionine gamma-synthase: DMT42_24625.
- Thiosulfate => Sulfite. Thiosulfate + Cyanide ion <=> Sulfite + Thiocyanate (R01931, EC 2.8.1.1). Catalysed by thiosulfate/3-mercaptopyruvate sulfurtransferase: DMT42_18170, DMT42_29175.
- L-Homoserine => O-Succinyl-L-homoserine. Succinyl-CoA + L-Homoserine <=> CoA + O-Succinyl-L-homoserine (R01777, EC 2.3.1.46). Catalysed by homoserine O-acetyltransferase/O-succinyltransferase: DMT42_35980.
- Taurine => Sulfite. Taurine + 2-Oxoglutarate + Oxygen <=> Sulfite + Aminoacetaldehyde + Succinate + CO2 (R05320, EC 1.14.11.17). Catalysed by taurine dioxygenase: DMT42_20440.
- Alkanesulfonate => Sulfite. Alkanesulfonate + Reduced FMN + Oxygen <=> Aldehyde + FMN + Sulfite + H2O (R07210, EC 1.14.14.5). Catalysed by FMN reductase: DMT42_22345, ssuE (DMT42_37070); alkanesulfonate monooxygenase: DMT42_04800, DMT42_37060.
- Dimethyl sulfone => Methanesulfonic acid. Dimethyl sulfone + 2 Reduced FMN + 2 Oxygen <=> Methanesulfonic acid + Formaldehyde + 2 FMN + 2 H2O (R10203, EC 1.14.14.35). Catalysed by dimethylsulfone monooxygenase: sfnG (DMT42_37080).
- Methanesulfonic acid => Sulfite. Methanesulfonic acid + Reduced FMN + Oxygen <=> FMN + Sulfite + H2O + Formaldehyde (R10206, EC 1.14.14.34, 1.14.14.5). Catalysed by FMN reductase: DMT42_22345, ssuE; alkanesulfonate monooxygenase: DMT42_04800, DMT42_37060.

## Other genes on the map
- DMT42_20445: ABC transporter [K10831; EC 7.6.2.7]
- DMT42_20450: ABC transporter substrate-binding protein [K15551]
- DMT42_20455: ABC transporter permease [K15552]
- DMT42_04255: ABC transporter substrate-binding protein [K15553]
- DMT42_04795: ABC transporter substrate-binding protein [K15553]
- DMT42_13635: ABC transporter substrate-binding protein [K15553]
- DMT42_29065: nitrate ABC transporter substrate-binding protein [K15553]
- DMT42_30055: sulfate ABC transporter substrate-binding protein [K15553]
- DMT42_04260: ABC transporter permease [K15554]
- DMT42_04785: ABC transporter permease [K15554]
- DMT42_13640: ABC transporter permease [K15554]
- DMT42_29060: ABC transporter permease [K15554]
- DMT42_30045: sulfate ABC transporter permease [K15554]
- DMT42_04265: ABC transporter ATP-binding protein [K15555; EC 7.6.2.14]
- DMT42_04790: sulfonate ABC transporter ATP-binding protein [K15555; EC 7.6.2.14]
- DMT42_13645: sulfonate ABC transporter ATP-binding protein [K15555; EC 7.6.2.14]
- DMT42_29055: mannosyltransferase [K15555; EC 7.6.2.14]
- DMT42_30050: sulfate ABC transporter ATP-binding protein [K15555; EC 7.6.2.14]

## Modules complete in this genome
- Assimilatory sulfate reduction, sulfate => H2S (M00176)
